A KEGG organism pathway
Organism: Cedecea neteri SSMD04 (Prokaryotes > Bacteria > Enterobacteria > Cedecea)
Genes are placed on KEGG's reference pathway by orthology. The organism may not use every step.

## Reactions
* 5-Carboxy-2-pentenoyl-CoA => (3S)-3-Hydroxyadipyl-CoA. 5-Carboxy-2-pentenoyl-CoA + H2O <=> (3S)-3-Hydroxyadipyl-CoA (R06942, EC 4.2.1.17). Catalysed by enoyl-CoA hydratase: JT31_00490; 3-hydroxyacyl-CoA dehydrogenase / enoyl-CoA hydratase / 3-hydroxybutyryl-CoA epimerase: fadJ (JT31_19200); 3-hydroxyacyl-CoA dehydrogenase / enoyl-CoA hydratase / 3-hydroxybutyryl-CoA epimerase / enoyl-CoA isomerase: fadB (JT31_11420).
* (3S)-3-Hydroxyadipyl-CoA => 3-Oxoadipyl-CoA. (3S)-3-Hydroxyadipyl-CoA + NAD+ <=> 3-Oxoadipyl-CoA + NADH + H+ (R06941, EC 1.1.1.35). Catalysed by 3-hydroxyacyl-CoA dehydrogenase / enoyl-CoA hydratase / 3-hydroxybutyryl-CoA epimerase: fadJ; 3-hydroxyacyl-CoA dehydrogenase / enoyl-CoA hydratase / 3-hydroxybutyryl-CoA epimerase / enoyl-CoA isomerase: fadB.

This pathway is Caprolactam degradation - Cedecea neteri SSMD04.
KEGG pathway cnt00930
Class: Metabolism > Xenobiotics biodegradation and metabolism
